Pathway: Prostate cancer - Mirounga angustirostris (Northern elephant seal)
KEGG pathway mano05215
Organism: Mirounga angustirostris (Northern elephant seal) (Eukaryotes > Animals > Mammals > Carnivora)
Genes are placed on KEGG's reference pathway by orthology. The organism may not use every step.
Only part of this genome's gene assignments is listed here.
Class: Human Diseases > Cancer: specific types

Interactions and regulation (reference wiring, genes placed by orthology)
CDKN1B has lost its interaction with the complex of CDK2 + CCNE1/CCNE2.
The complex of CDK2 + CCNE1/CCNE2 phosphorylates RB1.
PTEN has lost its interaction with Phosphatidylinositol-3,4,5-trisphosphate.
NKX3-1 has lost its interaction with AKT3/AKT2/AKT1.
AKT3/AKT2/AKT1 activates MDM2, CHUK/IKBKB/IKBKG and MTOR by phosphorylation.
AKT3/AKT2/AKT1 inhibits CASP9, BAD, FOXO1, CDKN1A, CDKN1B and GSK3B by phosphorylation.
CHUK/IKBKB/IKBKG phosphorylates NFKBIA.
MDM2 inhibits TP53.
GSK3B inhibits ATF4 group (ATF4, CREB1, CREB5, CREB3L2, CREB3L3, CREB3L4, CREB3, CREB3L1) and CTNNB1 by phosphorylation.
ATF4 group inhibits CREBBP/EP300.
CREBBP/EP300 has lost its interaction with TP53.
CTNNB1 inhibits CREBBP/EP300.
CTNNB1 activates TCF7/TCF7L2.
TCF7/TCF7L2 induces expression of CCND1.
E2F1/E2F2 dissociates from RB1.
EGF group (EGF, PDGFA, INS, PDGFC, PDGFD, IGF1) activates EGFR group (EGFR, FGFR1, PDGFRA, ERBB2, INSRR, IGF1R, PDGFRB, FGFR2).
EGFR group activates PIK3CD group (PIK3CD, PIK3CA, PIK3CB, PIK3R2, PIK3R1, PIK3R3) and GRB2.
PIK3CD group activates AKT3/AKT2/AKT1 via Phosphatidylinositol-3,4,5-trisphosphate.
GRB2 activates SOS1/SOS2.
SOS1/SOS2 activates HRAS/KRAS/NRAS.
HRAS/KRAS/NRAS activates BRAF/RAF1/ARAF.
BRAF/RAF1/ARAF activates MAP2K1/MAP2K2 by phosphorylation.
MAP2K1/MAP2K2 activates MAPK3/MAPK1 by phosphorylation.
MAPK3/MAPK1 acts indirectly on AR.
NFKB1/RELA dissociates from NFKBIA.
NFKB1/RELA induces expression of BCL2.
Dihydrotestosterone activates the complex of AR + HSP90B1.
The complex of AR + HSP90B1 activates AR.
Testosterone activates the complex of AR + HSP90B1.
Progesterone/Flutamide/Estradiol-17beta activates the complex of AR + HSP90B1.

Genes
PIK3CD (123860097): phosphatidylinositol-4,5-bisphosphate 3-kinase catalytic subunit alpha/beta/delta [K00922; EC 2.7.1.153]
PIK3CA (123863609): phosphatidylinositol-4,5-bisphosphate 3-kinase catalytic subunit alpha/beta/delta [K00922; EC 2.7.1.153]
PIK3CB (123863778): phosphatidylinositol-4,5-bisphosphate 3-kinase catalytic subunit alpha/beta/delta [K00922; EC 2.7.1.153]
PTEN (123846370): phosphatidylinositol-3,4,5-trisphosphate 3-phosphatase and dual-specificity protein phosphatase PTEN [K01110; EC 3.1.3.16, 3.1.3.48, 3.1.3.67]
PLAT (123847977): tissue plasminogen activator [K01343; EC 3.4.21.68]
PLAU (123846560): urokinase plasminogen activator [K01348; EC 3.4.21.73]
123856604: matrix metalloproteinase-3 (stromelysin 1, progelatinase) [K01394; EC 3.4.24.17]
CTNNB1 (123863915): catenin beta 1 [K02105]
BAD (123857011): Bcl-2-antagonist of cell death [K02158]
BCL2 (123852534): apoptosis regulator Bcl-2 [K02161]
CDK2 (123843652): cyclin-dependent kinase 2 [K02206; EC 2.7.11.22]
NFKB1 (123848357): nuclear factor NF-kappa-B p105 subunit [K02580]
TCF7 (123856449): transcription factor 7 [K02620]
PIK3R2 (123833933): phosphoinositide-3-kinase regulatory subunit alpha/beta/delta [K02649]
PIK3R1 (123858722): phosphoinositide-3-kinase regulatory subunit alpha/beta/delta [K02649]
PIK3R3 (123859654): phosphoinositide-3-kinase regulatory subunit alpha/beta/delta [K02649]
HRAS (123856809): GTPase HRas [K02833]
GSK3B (123863417): glycogen synthase kinase 3 beta [K03083; EC 2.7.11.26]
SOS1 (123851004): son of sevenless [K03099]
SOS2 (123861572): son of sevenless [K03099]
EGF (123848320): epidermal growth factor [K04357]
PDGFA (123844948): platelet-derived growth factor subunit A [K04359]
EGFR (123835739): epidermal growth factor receptor [K04361; EC 2.7.10.1]
FGFR1 (123847952): fibroblast growth factor receptor 1 [K04362; EC 2.7.10.1]
PDGFRA (123848562): platelet-derived growth factor receptor alpha [K04363; EC 2.7.10.1]
GRB2 (123853774): growth factor receptor-bound protein 2 [K04364]
BRAF (123835238): B-Raf proto-oncogene serine/threonine-protein kinase [K04365; EC 2.7.11.1]
RAF1 (123833543): RAF proto-oncogene serine/threonine-protein kinase [K04366; EC 2.7.11.1]
MAP2K1 (123861074): mitogen-activated protein kinase kinase 1 [K04368; EC 2.7.12.2]
MAP2K2 (123834235): mitogen-activated protein kinase kinase 2 [K04369; EC 2.7.12.2]
MAPK3 (123844599): mitogen-activated protein kinase 1/3 [K04371; EC 2.7.11.24]
MAPK1 (123852845): mitogen-activated protein kinase 1/3 [K04371; EC 2.7.11.24]
ATF4 (123843233): cyclic AMP-dependent transcription factor ATF-4 [K04374]
IL1R2 (123851442): interleukin 1 receptor type II [K04387]
CASP9 (123860046): caspase 9 [K04399; EC 3.4.22.62]
TP53 (123854560): tumor protein p53 [K04451]
AKT3 (123846295): RAC serine/threonine-protein kinase [K04456; EC 2.7.11.1]
AKT2 (123855664): RAC serine/threonine-protein kinase [K04456; EC 2.7.11.1]
AKT1 (123861962): RAC serine/threonine-protein kinase [K04456; EC 2.7.11.1]
CHUK (123846760): inhibitor of nuclear factor kappa-B kinase subunit alpha [K04467; EC 2.7.11.10]
TCF7L2 (123846859): transcription factor 7-like 2 [K04491]
CREBBP (123840670): E1A/CREB-binding protein [K04498; EC 2.3.1.48]
EP300 (123843217): E1A/CREB-binding protein [K04498; EC 2.3.1.48]
CCND1 (123856862): G1/S-specific cyclin-D1 [K04503]
INS (123856329): insulin [K04526]
GRM5 (129046329): metabotropic glutamate receptor 5 [K04604]
NFKBIA (123861526): NF-kappa-B inhibitor alpha [K04734]
RELA (123856953): transcription factor p65 [K04735]
ERBB2 (123854035): receptor tyrosine-protein kinase erbB-2 [K05083; EC 2.7.10.1]
INSRR (123845270): insulin receptor-related receptor [K05086; EC 2.7.10.1]
IGF1R (123860923): insulin-like growth factor 1 receptor [K05087; EC 2.7.10.1]
PDGFRB (123863373): platelet-derived growth factor receptor beta [K05089; EC 2.7.10.1]
FGFR2 (123846918): fibroblast growth factor receptor 2 [K05093; EC 2.7.10.1]
PDGFC (123848137): platelet derived growth factor C/D [K05450]
PDGFD (123857872): platelet derived growth factor C/D [K05450]
IGF1 (123843366): insulin-like growth factor 1 [K05459]
CREB1 (123838912): cyclic AMP-responsive element-binding protein 1 [K05870]
RB1 (123839719): retinoblastoma-associated protein [K06618]
CDKN1B (123843953): cyclin-dependent kinase inhibitor 1B [K06624]
CDKN1A (123837689): cyclin-dependent kinase inhibitor 1A [K06625]
CCNE1 (123855503): G1/S-specific cyclin-E1 [K06626]
CCNE2 (123858881): G1/S-specific cyclin-E1 [K06626]
MDM2 (123843523): E3 ubiquitin-protein ligase Mdm2 [K06643; EC 2.3.2.27]
FOXO1 (123839677): forkhead box protein O1 [K07201]
MTOR (123860076): serine/threonine-protein kinase mTOR [K07203; EC 2.7.11.1]
IKBKB (123847978): inhibitor of nuclear factor kappa-B kinase subunit beta [K07209; EC 2.7.11.10]
IKBKG (123851030): inhibitor of nuclear factor kappa-B kinase subunit gamma [K07210]
KRAS (123840607): GTPase KRas [K07827]
NRAS (123859231): GTPase NRas [K07828]
AR (123847059): androgen receptor [K08557]
ARAF (123846017): A-Raf proto-oncogene serine/threonine-protein kinase [K08845; EC 2.7.11.1]
CREB5 (123835448): cyclic AMP-responsive element-binding protein 5 [K09047]
CREB3L2 (123835261): cyclic AMP-responsive element-binding protein 3 [K09048]
CREB3L3 (123841578): cyclic AMP-responsive element-binding protein 3 [K09048]
CREB3L4 (123845724): cyclic AMP-responsive element-binding protein 3 [K09048]
CREB3 (123849771): cyclic AMP-responsive element-binding protein 3 [K09048]
CREB3L1 (123857190): cyclic AMP-responsive element-binding protein 3 [K09048]
NKX3-1 (123847436): homeobox protein Nkx-3.1 [K09348]
E2F2 (123859973): transcription factor E2F2 [K09389]
HSP90B1 (123843362): heat shock protein 90kDa beta [K09487]
TMPRSS2 (123834399): transmembrane protease serine 2 [K09633; EC 3.4.21.122]
SRD5A2 (123850446): 3-oxo-5-alpha-steroid 4-dehydrogenase 2 [K12344; EC 1.3.1.22]
FOLH1 (123856697): glutamate carboxypeptidase II (folate hydrolase 1) [K14592; EC 3.4.17.21]
SLC19A1 (123863128): solute carrier family 19 (folate transporter), member 1 [K14609]
SLC46A1 (123854314): MFS transporter, PCFT/HCP family, solute carrier family 46 (folate transporter), member 1 [K14613]
ETV5 (123863541): ets translocation variant 5 [K15593]
E2F1 (123852098): transcription factor E2F1 [K17454]
